Organism: Larimichthys crocea. Proteins placed by automatic annotation (unreviewed entries).

Other members. Genes: D5F01_LYC24536 (A0A6G0HE88), D5F01_LYC08934 (A0A6G0IJ47), D5F01_LYC07254 (A0A6G0ISS0), D5F01_LYC04601 (A0A6G0IWG2), D5F01_LYC04606 (A0A6G0IWQ0), D5F01_LYC04998 (A0A6G0IY39), D5F01_LYC04161 (A0A6G0J192)

Pathway: protein sumoylation (protein modification) in Larimichthys crocea.
